# Zbtb2
Organism: Rattus norvegicus (translated from human by orthology)
Evidence: text mining, prediction, high-throughput screens or automatic expansion of pathway diagrams; not curated as such by hand
Identifier: D4ABS0

Text-mined or predicted regulation:
1. Transcription factors without a cited paper, each regulates transcription of Zbtb2: A0A8I5ZMQ8, E2f4, Egr1, Foxp1, Hnf4a, Tal1, Tfap2c, Zfp263 [PAZAR, DoRothEA confidence D]; A6KIC0, Tgif2 [ARACNe-GTEx, ReMap, DoRothEA confidence C]; Ets1 [ARACNe-GTEx, PAZAR, DoRothEA confidence D]; Foxa1, Mitf [JASPAR, PAZAR, DoRothEA confidence C]; Mxi1, Sp4, Tbp [ReMap, DoRothEA confidence D]